Enterobactin biosynthesis in Salmonella enterica subsp. enterica serovar Typhimurium str. 14028S

Class: Siderophore biosynthesis. Proteins placed by automatic annotation (unreviewed entries).

Member. Genes: entD (STM14_0681, A0A0F6AY71)
  apo-[aryl-carrier protein] + CoA = holo-[aryl-carrier protein] + adenosine 3',5'-bisphosphate + H(+) [RHEA:48404]
  apo-[peptidyl-carrier protein] + CoA = holo-[peptidyl-carrier protein] + adenosine 3',5'-bisphosphate + H(+) [RHEA:46228]
Other members. Genes: ybdB (STM14_0697, A0A0F6AY87)
